Sec pathway in Aeromicrobium erythreum AR18

Genome GCF_001509405.1 (Actinomycetota); 6 of 9 orthologous groups present.

- SecA, Preprotein translocase subunit SecA (COG0653): Aeryth_RS05065 (WP_202967740.1, 901 aa)
- SecE, Preprotein translocase subunit SecE (COG0690): Aeryth_RS03520 (WP_067854707.1, 73 aa)
- SecY, Preprotein translocase subunit SecY (COG0201): Aeryth_RS13555 (WP_067859763.1, 434 aa)
- Srp, Signal recognition particle GTPase Srp/Ffh (COG0541): Aeryth_RS07310 (WP_067856581.1, 525 aa)
- FtsY, Signal recognition particle GTPase FtsY (COG0552): Aeryth_RS07290 (WP_067856573.1, 393 aa)
- YidC, Membrane protein insertase Oxa1/YidC/SpoIIIJ (COG0706): Aeryth_RS15185 (WP_067860422.1, 265 aa), Aeryth_RS17190 (WP_067861118.1, 323 aa)
Not found in this genome: SecB (COG1952), SecG (COG1314), Oxa1 (COG1422)
